Organism: Mohoua ochrocephala. Proteins placed by automatic annotation (unreviewed entries).

Member: aminocarboxymuconate-semialdehyde decarboxylase (EC 4.1.1.45). Genes: Acmsd (MOHOCH_R02670, A0A7K7X3L5)
  (2Z,4Z)-2-amino-3-carboxymuconate 6-semialdehyde + H(+) = 2-aminomuconate 6-semialdehyde + CO2 [RHEA:16557]

Pathway: quinolate metabolism (secondary metabolite metabolism) in Mohoua ochrocephala.
